Cellular respiration > oxidative phosphorylation > cytochrome c oxidase complex
Daucus carota, MapMan bin assignment (PLAZA 5.0)

Identifier: 2.4.5
Parent bin: Cellular respiration > oxidative phosphorylation
Child terms with annotated genes: Cellular respiration > oxidative phosphorylation > cytochrome c oxidase complex > core components (16); Cellular respiration > oxidative phosphorylation > cytochrome c oxidase complex > accessory assembly components (12)

Cellular respiration > oxidative phosphorylation > cytochrome c oxidase complex > core components (16):
- DCAR_020002
- DCAR_009578
- DCAR_021711
- DCAR_018297
- DCAR_032446
- DCAR_025838
- DCAR_017937
- DCAR_012353
- DCAR_025479
- DCAR_032452
- DCAR_025480
- DCAR_025477
- DCAR_032457
- DCAR_002894
- DCAR_014723
- DCAR_021459

Cellular respiration > oxidative phosphorylation > cytochrome c oxidase complex > accessory assembly components (12):
- DCAR_017140
- DCAR_003540
- DCAR_014232
- DCAR_026339
- DCAR_027702
- DCAR_005044
- DCAR_013768
- DCAR_021553
- DCAR_025183
- DCAR_015398
- DCAR_013105
- DCAR_016552
